Path2Models BMID000000141575: Terpenoid backbone biosynthesis
Organism: Drosophila mojavensis
15 reactions and 18 genes.
The model assigns no subsystems; reactions are grouped by the KEGG pathway of their KEGG reaction, so a group may be only a fragment of its pathway. Arrows are two-way because the pipeline did not curate directions.

1. acetyl-CoA:acetoacetyl-CoA C-acetyltransferase (thioester-hydrolysing, carboxymethyl-forming) (MNXR2982_i), EC 2.3.3.10, 4.1.3.5
   H(+) + CoA + (3S)-3-hydroxy-3-methylglutaryl-CoA(5-) <=> acetoacetyl-CoA(4-) + H2O + acetyl-CoA(4-)  (intracellular)
   Genes: LOC6578505 [Dmoj_GI19921]

2. Acetyl-CoA:acetyl-CoA C-acetyltransferase (MNXR341_i), EC 2.3.1.16, 2.3.1.9
   CoA + acetoacetyl-CoA(4-) <=> 2 acetyl-CoA(4-)  (intracellular)
   Genes: Acat2 [Dmoj_GI13050] or Acat1 [Dmoj_GI15420]

3. (R)-Mevalonate:NADP+ oxidoreductase (CoA acylating) (MNXR2981_i), EC 1.1.1.34
   2 H(+) + (3S)-3-hydroxy-3-methylglutaryl-CoA(5-) + 2 NADPH <=> CoA + (R)-mevalonate + 2 NADP(+)  (intracellular)
   Genes: Hmgcr [Dmoj_GI10363]

4. ATP:(R)-mevalonate 5-phosphotransferase (MNXR3507_i), EC 2.7.1.36
   H(+) + (R)-5-phosphonatomevalonate(3-) + ADP <=> ATP + (R)-mevalonate  (intracellular)
   Genes: LOC6579566 [Dmoj_GI19067]

5. Isopentenyl-diphosphate delta3-delta2-isomerase (MNXR55657_i), EC 5.3.3.2
   Dimethylallyl diphosphate <=> Isopentenyl diphosphate  (intracellular)
   Genes: Idi [Dmoj_GI21943]

6. ATP:(R)-5-diphosphomevalonate carboxy-lyase (adding ATP; isopentenyl-diphosphate-forming) (MNXR55296_i), EC 4.1.1.33
   H(+) + CO(2) + ADP + Isopentenyl diphosphate + phosphate <=> ATP + (R)-Mevalonate-5-diphosphate  (intracellular)
   Genes: Mvd [Dmoj_GI19000]

7. ATP:(R)-5-phosphomevalonate phosphotransferase (MNXR55839_i), EC 2.7.4.2
   (R)-Mevalonate-5-diphosphate + ADP <=> H(+) + ATP + (R)-5-phosphonatomevalonate(3-)  (intracellular)
   Genes: LOC6576194 [Dmoj_GI17248]

8. GPPSYN-RXN (MNXR55238_i), EC 2.5.1.1, 2.5.1.10, 2.5.1.29
   Dimethylallyl diphosphate + Isopentenyl diphosphate <=> Geranyl diphosphate + diphosphate(3-)  (intracellular)
   Genes: qm [Dmoj_GI12986] or Fpps [Dmoj_GI19872]

9. Geranyl-diphosphate:isopentenyl-diphosphate geranyltrans-transferase (MNXR55607_i), EC 2.5.1.1, 2.5.1.10, 2.5.1.29
   Geranyl diphosphate + Isopentenyl diphosphate <=> diphosphate(3-) + Farnesyl diphosphate  (intracellular)
   Genes: qm [Dmoj_GI12986] or Fpps [Dmoj_GI19872]

10. trans,trans-Farnesyl-diphosphate:isopentenyl-diphosphate farnesyltranstransferase (MNXR55435_i), EC 2.5.1.29
   Farnesyl diphosphate + Isopentenyl diphosphate <=> diphosphate(3-) + Geranylgeranyl diphosphate  (intracellular)
   Genes: qm [Dmoj_GI12986]

11. (2E,6E)-farnesyl-diphosphate:isopentenyl-diphosphate cistransferase (adding 10-55 isopentenyl units) (MNXR59880_i), EC 2.5.1.87
   Farnesyl diphosphate + Isopentenyl diphosphate <=> diphosphate(3-) + Dehydrodolichol diphosphate  (intracellular)
   Genes: Dhdds [Dmoj_GI14820]

12. (2E,6E)-farnesyl-diphosphate:isopentenyl-diphosphate farnesyltranstransferase (adding 7 isopentenyl units) (MNXR61076_i), EC 2.5.1.91
   H(+) + Farnesyl diphosphate + 7 Isopentenyl diphosphate <=> 7 diphosphate(3-) + all-trans-decaprenyl diphosphate  (intracellular)
   Genes: Pdss2 [Dmoj_GI12688] or qless [Dmoj_GI23994]

13. farnesyl-diphosphate:protein-cysteine farnesyltransferase (MNXR61242_i), EC 2.5.1.58
   Farnesyl diphosphate + Protein-cysteine <=> diphosphate(3-) + S-Farnesyl protein  (intracellular)
   Genes: Fnta [Dmoj_GI16973] or Fntb [Dmoj_GI22551]

14. CAAX protease (MNXR61243_i), EC 3.4.22.-, 3.4.24.84
   H2O + S-Farnesyl protein <=> a peptide + Protein C-terminal S-farnesyl-L-cysteine  (intracellular)
   Genes: Sras [Dmoj_GI12131] or ste24a [Dmoj_GI21207]

15. S-Adenosyl-L-methionine:protein-C-terminal-S-farnesyl-L-cysteine O-methyltransferase (MNXR36048_i), EC 2.1.1.100
   S-adenosyl-L-homocysteine + Protein C-terminal S-farnesyl-L-cysteine methyl ester <=> S-adenosyl-L-methionine + Protein C-terminal S-farnesyl-L-cysteine  (intracellular)
   Genes: ste14 [Dmoj_GI11680]

Genes: Acat2, Acat1, LOC6578505, LOC6579566, Hmgcr, Idi, Mvd, LOC6576194, qm, Fpps, Dhdds, Pdss2, qless, Fnta, Fntb, Sras, ste24a, ste14